Ubiquinone biosynthesis in Phytophthora nicotianae P1569

Class: Cofactor biosynthesis. Proteins placed by automatic annotation (unreviewed entries).

Member: 2-methoxy-6-polyprenyl-1,4-benzoquinol methylase (EC 2.1.1.201). Genes: F443_05249 (V9FIT3)
  a 2-methoxy-6-(all-trans-polyprenyl)benzene-1,4-diol + S-adenosyl-L-methionine = a 5-methoxy-2-methyl-3-(all-trans-polyprenyl)benzene-1,4-diol + S-adenosyl-L-homocysteine + H(+) [RHEA:28286]
Member: 3-demethylubiquinol 3-O-methyltransferase (EC 2.1.1.64); polyprenyldihydroxybenzoate methyltransferase (EC 2.1.1.114). Genes: F443_09904 (V9F391)
  a 3-demethylubiquinol + S-adenosyl-L-methionine = a ubiquinol + S-adenosyl-L-homocysteine + H(+) [RHEA:44380]
  a 3-demethylubiquinone + S-adenosyl-L-methionine = a ubiquinone + S-adenosyl-L-homocysteine [RHEA:81215]
  a 3,4-dihydroxy-5-(all-trans-polyprenyl)benzoate + S-adenosyl-L-methionine = a 4-hydroxy-3-methoxy-5-(all-trans-polyprenyl)benzoate + S-adenosyl-L-homocysteine + H(+) [RHEA:44452]
Member: 4-hydroxybenzoate polyprenyltransferase (EC 2.5.1.39). Genes: F443_19551 (V9E3V2)
  an all-trans-polyprenyl diphosphate + 4-hydroxybenzoate = a 4-hydroxy-3-(all-trans-polyprenyl)benzoate + diphosphate [RHEA:44504]
Member: 4-hydroxy-3-methoxy-5-polyprenylbenzoate decarboxylase (EC 4.1.1.130). Genes: F443_20235 (V9E420)
  a 4-hydroxy-3-methoxy-5-(all-trans-polyprenyl)benzoate + H(+) = a 2-methoxy-6-(all-trans-polyprenyl)phenol + CO2 [RHEA:81179]
Member: 2-methoxy-6-polyprenylphenol 4-hydroxylase (EC 1.14.15.46); 4-hydroxy-3-polyprenylbenzoate 5-hydroxylase (EC 1.14.15.45). Genes: F443_12374 (V9EVI7)
  a 2-methoxy-6-(all-trans-polyprenyl)phenol + 2 reduced [2Fe-2S]-[ferredoxin] + O2 + 2 H(+) = a 2-methoxy-6-(all-trans-polyprenyl)benzene-1,4-diol + 2 oxidized [2Fe-2S]-[ferredoxin] + H2O [RHEA:81183]
  a 4-hydroxy-3-(all-trans-polyprenyl)benzoate + 2 reduced [2Fe-2S]-[ferredoxin] + O2 + 2 H(+) = a 3,4-dihydroxy-5-(all-trans-polyprenyl)benzoate + 2 oxidized [2Fe-2S]-[ferredoxin] + H2O [RHEA:81195]
Other members. Genes: F443_04191 (V9FMM5)
